Organism: Calocera viscosa TUFC12733. Proteins placed by automatic annotation (unreviewed entries).

Sub-pathway: allantoate from (S)-allantoin
Step 1 of 1: allantoinase (EC 3.5.2.5). Genes: CALVIDRAFT_535404 (A0A167P1L3)
  (S)-allantoin + H2O = allantoate + H(+) [RHEA:17029]

Pathway: (S)-allantoin degradation (nitrogen metabolism) in Calocera viscosa TUFC12733.
